Pathway: Chronic myeloid leukemia - Apodemus sylvaticus (European woodmouse)
KEGG pathway asyl05220
Organism: Apodemus sylvaticus (European woodmouse) (Eukaryotes > Animals > Mammals > Rodents)
Genes are placed on KEGG's reference pathway by orthology. The organism may not use every step.
Class: Human Diseases > Cancer: specific types

Chronic myeloid leukemia (CML) is a clonal myeloproliferative disorder of a pluripotent stem cell. The natural history of CML has a triphasic clinical course comprising of an initial chronic phase (CP), which is characterized by expansion of functionally normal myeloid cells, followed by an accelerated phase (AP) and finally a more aggressive blast phase (BP), with loss of terminal differentiation capacity. On the cellular level, CML is associated with a specific chromosome abnormality, the t(9; 22) reciprocal translocation that forms the Philadelphia (Ph) chromosome. The Ph chromosome is the result of a molecular rearrangement between the c-ABL proto-oncogene on chromosome 9 and the BCR (breakpoint cluster region) gene on chromosome 22. The BCR/ABL fusion gene encodes p210 BCR/ABL, an oncoprotein, which, unlike the normal p145 c-Abl, has constitutive tyrosine kinase activity and is predominantly localized in the cytoplasm. While fusion of c-ABL and BCR is believed to be the primary cause of the chronic phase of CML, progression to blast crisis requires other molecular changes. Common secondary abnormalities include mutations in TP53, RB, and p16/INK4A, or overexpression of genes such as EVI1. Additional chromosome translocations are also observed,such as t(3;21)(q26;q22), which generates AML1-EVI1.

Interactions and regulation (reference wiring, genes placed by orthology):
Abl1/Bcr activates Grb2 and 127695137 [STAT5A]/127695537 [STAT5B].
Abl1/Bcr activates the complex of Crkl/Crk + Cbl and Shc1 group (Shc1, Shc2, Shc3, Shc4) by phosphorylation.
Abl1/Bcr acts indirectly on Myc.
The complex of Crkl/Crk + Cbl activates Pik3cd group (Pik3cd, Pik3ca, Pik3cb, Pik3r1, Pik3r2, Pik3r3).
Pik3cd group is linked to Akt2/Akt1/Akt3 via Phosphatidylinositol-3,4,5-trisphosphate.
Akt2/Akt1/Akt3 activates Chuk/Ikbkb/Ikbkg and Mdm2 by phosphorylation.
Akt2/Akt1/Akt3 inhibits Bad and Cdkn1b by phosphorylation.
Bad inhibits Bcl2l1.
Chuk/Ikbkb/Ikbkg phosphorylates Nfkbia.
Mdm2 inhibits Tp53.
Grb2 activates Gab2 and Sos2/Sos1.
Gab2 activates Pik3cd group and Ptpn11.
Sos2/Sos1 activates Hras group (Hras, Kras, Nras, 127681645 [NRAS]).
Hras group activates Braf group (Braf, Raf1, Araf, 127682052 [BRAF]).
Braf group activates Map2k1/Map2k2 by phosphorylation.
Map2k1/Map2k2 activates Mapk1/Mapk3 by phosphorylation.
127695137 [STAT5A]/127695537 [STAT5B] induces expression of Bcl2l1.
Nfkb1/Rela dissociates from Nfkbia.
127680940 [CDKN2A] has lost its interaction with Mdm2.
Tp53 induces expression of Cdkn1a.
Cdkn1a inhibits the complex of Cdk4/Cdk6 + Ccnd1.
The complex of Cdk4/Cdk6 + Ccnd1 phosphorylates Rb1.
127680940 [CDKN2A] has lost its interaction with the complex of Cdk4/Cdk6 + Ccnd1.
Tp53 has lost its interaction with Cdkn1a, Gadd45g/Gadd45b/Gadd45a, Bax, Bak1, Ddb2 and Polk.
E2f1/E2f2/E2f3 dissociates from Rb1.
Tgfb1/Tgfb2/Tgfb3 activates the complex of Tgfbr2 + Tgfbr1.
The complex of Tgfbr2 + Tgfbr1 activates Smad3 by phosphorylation.
Smad4 binds Smad3.
Mecom activates the complex of Hdac2/Hdac1 + Ctbp2/Ctbp1.
Mecom/Runx1 activates the complex of Hdac2/Hdac1 + Ctbp2/Ctbp1.

Genes:
Pik3cd (127681686): phosphatidylinositol-4,5-bisphosphate 3-kinase catalytic subunit alpha/beta/delta [K00922; EC 2.7.1.153]
Pik3ca (127683433): phosphatidylinositol-4,5-bisphosphate 3-kinase catalytic subunit alpha/beta/delta [K00922; EC 2.7.1.153]
Pik3cb (127689538): phosphatidylinositol-4,5-bisphosphate 3-kinase catalytic subunit alpha/beta/delta [K00922; EC 2.7.1.153]
Cdk4 (127670852): cyclin-dependent kinase 4 [K02089; EC 2.7.11.22]
Cdk6 (127678327): cyclin-dependent kinase 6 [K02091; EC 2.7.11.22]
Bad (127691417): Bcl-2-antagonist of cell death [K02158]
Bax (127669235): apoptosis regulator BAX [K02159]
Nfkb1 (127682655): nuclear factor NF-kappa-B p105 subunit [K02580]
Pik3r1 (127667050): phosphoinositide-3-kinase regulatory subunit alpha/beta/delta [K02649]
Pik3r2 (127668454): phosphoinositide-3-kinase regulatory subunit alpha/beta/delta [K02649]
Pik3r3 (127681120): phosphoinositide-3-kinase regulatory subunit alpha/beta/delta [K02649]
Hras (127694304): (RefSeq) GTPase HRas isoform X1 [K02833]
Sos2 (127687277): son of sevenless [K03099]
Sos1 (127687639): son of sevenless [K03099]
Polk (127667048): DNA polymerase kappa [K03511; EC 2.7.7.7]
Grb2 (127695574): growth factor receptor-bound protein 2 [K04364]
Braf (127678509): B-Raf proto-oncogene serine/threonine-protein kinase [K04365; EC 2.7.11.1]
127682052: B-Raf proto-oncogene serine/threonine-protein kinase [K04365; EC 2.7.11.1]
Raf1 (127679072): RAF proto-oncogene serine/threonine-protein kinase [K04366; EC 2.7.11.1]
Map2k1 (127688925): mitogen-activated protein kinase kinase 1 [K04368; EC 2.7.12.2]
Map2k2 (127670680): mitogen-activated protein kinase kinase 2 [K04369; EC 2.7.12.2]
Mapk1 (127665757): (RefSeq) mitogen-activated protein kinase 1 [K04371; EC 2.7.11.24]
Mapk3 (127696363): (RefSeq) mitogen-activated protein kinase 3 [K04371; EC 2.7.11.24]
Myc (127667821): Myc proto-oncogene protein [K04377]
Tgfbr2 (127688430): TGF-beta receptor type-2 [K04388; EC 2.7.11.30]
Gadd45g (127664637): (RefSeq) growth arrest and DNA damage-inducible protein GADD45 gamma [K04402]
Gadd45b (127670834): (RefSeq) growth arrest and DNA damage-inducible protein GADD45 beta [K04402]
Gadd45a (127678710): (RefSeq) growth arrest and DNA damage-inducible protein GADD45 alpha [K04402]
Crkl (127665589): C-crk adapter molecule crk [K04438]
Crk (127693706): C-crk adapter molecule crk [K04438]
Tp53 (127694234): (RefSeq) cellular tumor antigen p53 isoform X1 [K04451]
Akt2 (127672764): RAC serine/threonine-protein kinase [K04456; EC 2.7.11.1]
Akt1 (127686902): RAC serine/threonine-protein kinase [K04456; EC 2.7.11.1]
Akt3 (127697194): RAC serine/threonine-protein kinase [K04456; EC 2.7.11.1]
Mecom (127683437): (RefSeq) histone-lysine N-methyltransferase MECOM isoform X1 [K04462; EC 2.1.1.367]
Chuk (127687060): inhibitor of nuclear factor kappa-B kinase subunit alpha [K04467; EC 2.7.11.10]
Ctbp2 (127694881): C-terminal binding protein [K04496; EC 1.1.1.428]
Ctbp1 (127695904): C-terminal binding protein [K04496; EC 1.1.1.428]
Smad4 (127698144): mothers against decapentaplegic homolog 4 [K04501]
Ccnd1 (127693475): G1/S-specific cyclin-D1 [K04503]
Bcl2l1 (127686078): (RefSeq) bcl-2-like protein 1 isoform X1 [K04570]
Tgfbr1 (127680783): TGF-beta receptor type-1 [K04674; EC 2.7.11.30]
Cbl (127689189): E3 ubiquitin-protein ligase CBL [K04707; EC 2.3.2.27]
Nfkbia (127687319): NF-kappa-B inhibitor alpha [K04734]
Rela (127692218): transcription factor p65 [K04735]
Hdac2 (127669561): (RefSeq) histone deacetylase 2 [K06067; EC 3.5.1.98]
Hdac1 (127681333): (RefSeq) histone deacetylase 1 [K06067; EC 3.5.1.98]
Shc1 (127683097): SHC-transforming protein 1 [K06279]
Rb1 (127691307): retinoblastoma-associated protein [K06618]
Abl1 (127685208): abelson tyrosine-protein kinase 1 [K06619; EC 2.7.10.2]
E2f3 (127664494): transcription factor E2F3 [K06620]
127680940: cyclin-dependent kinase inhibitor 2A [K06621]
Cdkn1b (127679333): cyclin-dependent kinase inhibitor 1B [K06624]
Cdkn1a (127669855): cyclin-dependent kinase inhibitor 1A [K06625]
Mdm2 (127671271): E3 ubiquitin-protein ligase Mdm2 [K06643; EC 2.3.2.27]
Ikbkb (127668811): inhibitor of nuclear factor kappa-B kinase subunit beta [K07209; EC 2.7.11.10]
Ikbkg (127675793): inhibitor of nuclear factor kappa-B kinase subunit gamma [K07210]
Ptpn11 (127672396): tyrosine-protein phosphatase non-receptor type 11 [K07293; EC 3.1.3.48]
Kras (127679399): (RefSeq) GTPase KRas isoform X1 [K07827]
127681645: LOW QUALITY PROTEIN: GTPase NRas-like [K07828]
Nras (127682882): (RefSeq) GTPase NRas [K07828]
Gab2 (127665873): GRB2-associated-binding protein 2 [K08091]
Runx1 (127665592): runt-related transcription factor 1 [K08367]
Araf (127674830): A-Raf proto-oncogene serine/threonine-protein kinase [K08845; EC 2.7.11.1]
Bcr (127669391): breakpoint cluster region protein [K08878; EC 2.7.11.1]
E2f2 (127681484): transcription factor E2F2 [K09389]
Ddb2 (127685611): DNA damage-binding protein 2 [K10140]
127695137: signal transducer and activator of transcription 5A [K11223]
127695537: signal transducer and activator of transcription 5B [K11224]
Tgfb1 (127673103): transforming growth factor beta-1 [K13375]
Tgfb2 (127697600): transforming growth factor beta-2 [K13376]
Tgfb3 (127687097): transforming growth factor beta-3 [K13377]
Bak1 (127669491): Bcl-2 homologous antagonist/killer [K14021]
Shc2 (127671027): SHC-transforming protein 2 [K17447]
Shc3 (127664792): SHC-transforming protein 3 [K17448]
Shc4 (127685843): SHC-transforming protein 4 [K17449]
E2f1 (127686109): transcription factor E2F1 [K17454]
Smad3 (127688928): mothers against decapentaplegic homolog 3 [K23605]
